Protoheme biosynthesis in Geobacter pickeringii

Class: Porphyrin-containing compound metabolism. Proteins placed by automatic annotation (unreviewed entries).

Sub-pathway: protoheme from protoporphyrin-IX
Step 1 of 1: protoporphyrin ferrochelatase (EC 4.98.1.1); coproporphyrin ferrochelatase (EC 4.99.1.9). Genes: hemH (GPICK_00160, A0A0B5BAL1)
  heme b + 2 H(+) = protoporphyrin IX + Fe(2+) [RHEA:22584]
  Fe-coproporphyrin III + 2 H(+) = coproporphyrin III + Fe(2+) [RHEA:49572]
